Mycobactin biosynthesis in Pseudarthrobacter phenanthrenivorans Sphe3

Class: Siderophore biosynthesis. Proteins placed by automatic annotation (unreviewed entries).

Other members. Genes: Asphe3_04190 (F0M9F7)
